5-phospho-alpha-D-ribose 1-diphosphate biosynthesis in Vagococcus humatus

Class: Metabolic intermediate biosynthesis. Proteins placed by automatic annotation (unreviewed entries).

Sub-pathway: 5-phospho-alpha-D-ribose 1-diphosphate from D-ribose 5-phosphate (route I)
Step 1 of 1: ribose-phosphate diphosphokinase (EC 2.7.6.1). Genes: prs (C7P63_05520, A0A3S0ADF2)
  D-ribose 5-phosphate + ATP = 5-phospho-alpha-D-ribose 1-diphosphate + AMP + H(+) [RHEA:15609]

Not placed at a step:
Member: phosphopentomutase (EC 5.4.2.7). Genes: deoB (C7P63_09565, A0A429Z4K4)
  alpha-D-ribose 1-phosphate = D-ribose 5-phosphate [RHEA:18793]
  2-deoxy-alpha-D-ribose 1-phosphate = 2-deoxy-D-ribose 5-phosphate [RHEA:27658]
Member: phosphopentomutase (EC 5.4.2.7). Genes: deoB (C7P63_01980, A0A429Z856)
  2-deoxy-alpha-D-ribose 1-phosphate = 2-deoxy-D-ribose 5-phosphate [RHEA:27658]
  alpha-D-ribose 1-phosphate = D-ribose 5-phosphate [RHEA:18793]
